A KEGG organism pathway
Organism: Saccharomyces eubayanus (Eukaryotes > Fungi > Ascomycetes > Saccharomycetes)
Derived from the reference map by orthology, which does not show that the pathway is active here.

[Reactions]
trans-2,3-Dehydroacyl-CoA => Acyl-CoA. Acyl-CoA + NADP+ <=> trans-2,3-Dehydroacyl-CoA + NADPH + H+ (R07162, EC 1.3.1.38). Catalysed by mitochondrial enoyl-[acyl-carrier protein] reductase / trans-2-enoyl-CoA reductase: DI49_0205.
trans-Hex-2-enoyl-CoA => Hexanoyl-CoA. trans-Hex-2-enoyl-CoA + NADPH + H+ <=> Hexanoyl-CoA + NADP+ (R06985, EC 1.3.1.38). Catalysed by mitochondrial enoyl-[acyl-carrier protein] reductase / trans-2-enoyl-CoA reductase: DI49_0205.
trans-Oct-2-enoyl-CoA => Octanoyl-CoA. Octanoyl-CoA + NADP+ <=> trans-Oct-2-enoyl-CoA + NADPH + H+ (R03776, EC 1.3.1.38). Catalysed by mitochondrial enoyl-[acyl-carrier protein] reductase / trans-2-enoyl-CoA reductase: DI49_0205.
trans-Dec-2-enoyl-CoA => Decanoyl-CoA. Decanoyl-CoA + NADP+ <=> trans-Dec-2-enoyl-CoA + NADPH + H+ (R04753, EC 1.3.1.38). Catalysed by mitochondrial enoyl-[acyl-carrier protein] reductase / trans-2-enoyl-CoA reductase: DI49_0205.
2-trans-Dodecenoyl-CoA => Lauroyl-CoA. Lauroyl-CoA + NADP+ <=> 2-trans-Dodecenoyl-CoA + NADPH + H+ (R03856, EC 1.3.1.38). Catalysed by mitochondrial enoyl-[acyl-carrier protein] reductase / trans-2-enoyl-CoA reductase: DI49_0205.
trans-Tetradec-2-enoyl-CoA => Tetradecanoyl-CoA. Tetradecanoyl-CoA + NADP+ <=> trans-Tetradec-2-enoyl-CoA + NADPH + H+ (R03989, EC 1.3.1.38). Catalysed by mitochondrial enoyl-[acyl-carrier protein] reductase / trans-2-enoyl-CoA reductase: DI49_0205.
trans-Hexadec-2-enoyl-CoA => Palmitoyl-CoA. Palmitoyl-CoA + NADP+ <=> trans-Hexadec-2-enoyl-CoA + NADPH + H+ (R01278, EC 1.3.1.38). Catalysed by mitochondrial enoyl-[acyl-carrier protein] reductase / trans-2-enoyl-CoA reductase: DI49_0205.
Palmitoyl-CoA => Hexadecanoic acid. Palmitoyl-CoA + H2O <=> CoA + Hexadecanoic acid (R01274, EC 3.1.2.2). Catalysed by acyl-coenzyme A thioesterase 1/2/4: DI49_3034.
Malonyl-CoA + Very-long-chain acyl-CoA => Very-long-chain 3-oxoacyl-CoA. Very-long-chain acyl-CoA + Malonyl-CoA <=> Very-long-chain 3-oxoacyl-CoA + CO2 + CoA (R10825, EC 2.3.1.199). Catalysed by fatty acid elongase 2: DI49_2836, DI49_0786; fatty acid elongase 3: DI49_3872.
Very-long-chain 3-oxoacyl-CoA => Very-long-chain (3R)-3-hydroxyacyl-CoA. Very-long-chain (3R)-3-hydroxyacyl-CoA + NADP+ <=> Very-long-chain 3-oxoacyl-CoA + NADPH + H+ (R10826, EC 1.1.1.330). Catalysed by 17beta-estradiol 17-dehydrogenase / very-long-chain 3-oxoacyl-CoA reductase: DI49_1186.
Very-long-chain (3R)-3-hydroxyacyl-CoA => Very-long-chain trans-2,3-dehydroacyl-CoA. Very-long-chain (3R)-3-hydroxyacyl-CoA <=> Very-long-chain trans-2,3-dehydroacyl-CoA + H2O (R10827, EC 4.2.1.134). Catalysed by very-long-chain (3R)-3-hydroxyacyl-CoA dehydratase: DI49_2923.
Very-long-chain trans-2,3-dehydroacyl-CoA => Long-chain acyl-CoA. Very-long-chain acyl-CoA + NADP+ <=> Very-long-chain trans-2,3-dehydroacyl-CoA + NADPH + H+ (R10828, EC 1.3.1.93). Catalysed by very-long-chain enoyl-CoA reductase: DI49_1039.
Long-chain acyl-CoA => Long-chain fatty acid. Long-chain acyl-CoA + H2O <=> Long-chain fatty acid + CoA (R09450, EC 3.1.2.2). Catalysed by acyl-coenzyme A thioesterase 1/2/4: DI49_3034.

This pathway is Fatty acid elongation - Saccharomyces eubayanus.
KEGG pathway seub00062
Class: Metabolism > Lipid metabolism

[Modules complete in this genome]
Fatty acid elongation in endoplasmic reticulum (M00415)
